Organism: Camelina sativa

Inferred computationally, by protein orthology, from the curated rice pathway; names of forms and residue numbers follow that pathway's proteins.

Steps, following the curated links (steps without a link are placed after those that make their inputs):

Step 1: glutamate 5-kinase
L-Glu + ATP => L-glutamate-5-phosphate + ADP
Location: cytosol
Enzyme or catalyst: Homologues of Glutamate 5-kinase/Glutamate-5-semialdehyde dehydrogenase (LOC_OS05G38150), glutamate 5-kinase activity (EC 2.7.2.11)
Where:
  L-Glu = L-glutamate(1-)
  L-glutamate-5-phosphate = L-gamma-glutamyl phosphate
  Homologues of Glutamate 5-kinase/Glutamate-5-semialdehyde dehydrogenase (LOC_OS05G38150) = any of LOC104792812, Csa09g067680, LOC104782439, LOC104781445, Csa06g030270, Csa05g013170
Follows, from another pathway: Glutaminase
Leads to: step 2

Step 2: glutamate-5-semialdehyde dehydrogenase
L-glutamate-5-phosphate + NADPH + H+ => L-Glu5S + Pi + NADP+
Location: cytosol
Enzyme or catalyst: Homologues of Glutamate 5-kinase/Glutamate-5-semialdehyde dehydrogenase (LOC_OS05G38150), glutamate-5-semialdehyde dehydrogenase (NADP+) activity (EC 1.2.1.41)
Where:
  L-Glu5S = L-glutamic 5-semialdehyde zwitterion
Leads on, in another pathway, to: ornithine aminotransferase; ornithine aminotransferase (L-glutamate-5-semialdehyde to L-ornithine)

Step 3: pyrroline-5-carboxylate reductase
1PYR-5COOH + NAD(P)H + H+ => L-Pro + NAD(P)+
Location: cytosol
Enzyme or catalyst: Homologues of pyrroline-5-carboxylate reductase (LOC_OS01G71990.1), pyrroline-5-carboxylate reductase activity (EC 1.5.1.2)
Where:
  1PYR-5COOH = (S)-1-pyrroline-5-carboxylate
  NAD(P)H = any of NADH, NADPH
  L-Pro = L-proline zwitterion
  NAD(P)+ = any of NAD+, NADP+
  Homologues of pyrroline-5-carboxylate reductase (LOC_OS01G71990.1) = any of LOC104705758, LOC104735501

Genes (8): Csa05g013170, Csa06g030270, Csa09g067680, LOC104705758, LOC104735501, LOC104781445, LOC104782439, LOC104792812

Name of the pathway: Proline biosynthesis I
Plant Reactome R-CST-1119631; GO: L-proline biosynthetic process (GO:0055129)

Part of: Amino acid biosynthesis